Organism: Syncephalastrum racemosum. Proteins placed by automatic annotation (unreviewed entries).

Member: nitrite reductase [NAD(P)H] (EC 1.7.1.4); nitrite reductase (NADH) (EC 1.7.1.15). Genes: BCR43DRAFT_497638 (A0A1X2H2N8)
  NH4(+) + 3 NAD(+) + 2 H2O = nitrite + 3 NADH + 5 H(+) [RHEA:24628]
  NH4(+) + 3 NADP(+) + 2 H2O = nitrite + 3 NADPH + 5 H(+) [RHEA:24632]

Pathway: nitrate reduction (assimilation) (nitrogen metabolism) in Syncephalastrum racemosum.
